One subsystem of EMBL GEMs Wohlfahrtiimonas chitiniclastica BM Y, a genome-scale metabolic model of Wohlfahrtiimonas chitiniclastica BM Y: 8 reactions and 7 genes.
The model file names no subsystems; reactions are grouped by the subsystem or pathway that their identifiers have in BiGG, VMH, KEGG or MetaCyc, so a group may be only a fragment of its pathway.

1. 2-dehydro-3-deoxy-phosphogluconate aldolase, EC 4.1.2.55
   2-Dehydro-3-deoxy-D-gluconate 6-phosphate -> Glyceraldehyde 3-phosphate + Pyruvate  (cytosol)
   Genes: WP_063454907.1

2. Transaldolase, EC 2.2.1.2
   Glyceraldehyde 3-phosphate + Sedoheptulose 7-phosphate <-> D-Erythrose 4-phosphate + D-Fructose 6-phosphate  (cytosol)
   Genes: WP_063455206.1

3. Sedoheptulose 1,7-bisphosphate D-glyceraldehyde-3-phosphate-lyase, EC 4.1.2.13
   Sedoheptulose 1,7-bisphosphate <-> Dihydroxyacetone phosphate + D-Erythrose 4-phosphate  (cytosol)
   Genes: fbaA [WP_008315951_1]

4. Transketolase, EC 2.2.1.1
   D-Erythrose 4-phosphate + D-Xylulose 5-phosphate <-> D-Fructose 6-phosphate + Glyceraldehyde 3-phosphate  (cytosol)
   Genes: WP_063455026.1

5. Transketolase, EC 2.2.1.1
   Alpha-D-Ribose 5-phosphate + D-Xylulose 5-phosphate <-> Glyceraldehyde 3-phosphate + Sedoheptulose 7-phosphate  (cytosol)
   Genes: WP_063455026.1

6. Phosphofructokinase (s7p), EC 2.7.1.11
   ATP + Sedoheptulose 7-phosphate -> ADP + H+ + Sedoheptulose 1,7-bisphosphate  (cytosol)
   Genes: WP_063455371.1

7. Ribose-5-phosphate isomerase, EC 5.3.1.6
   Alpha-D-Ribose 5-phosphate <-> D-Ribulose 5-phosphate  (cytosol)
   Genes: rpiA [WP_008316208_1]

8. Ribulose 5-phosphate 3-epimerase, EC 5.1.3.1
   D-Ribulose 5-phosphate <-> D-Xylulose 5-phosphate  (cytosol)
   Genes: WP_063455626.1

Genes: WP_063454907.1, fbaA, WP_063455371.1, WP_063455626.1, rpiA, WP_063455206.1, WP_063455026.1

Subsystem: Pentose phosphate pathway